NAD Biosynthesis (SMP0405565)

Organism: Porphyromonas uenonis 60-3
Category: Metabolite Pathway / Metabolic
Propagated by homology from SMP0000849

Description
Nicotinamide adenine dinucleotide (NAD) can be biosynthesized from L-aspartic acid. This amino acid reacts with oxygen through an L-aspartate oxidase resulting in a hydrogen ion, hydrogen peroxide and an iminoaspartic acid. The latter compound interacts with dihydroxyacetone phosphate through a quinolinate synthase A, resulting in a phosphate, water, and a quinolic acid. Quinolic acid interacts with phosphoribosyl pyrophosphate and hydrogen ion through a quinolinate phosphoribosyltransferase resulting in pyrophosphate, carbon dioxide and nicotinate beta-D-ribonucleotide. The latter is adenylated through an ATP driven nicotinate-mononucleotide adenylyltransferase releasing a pyrophosphate and resulting in a nicotinic acid adenine dinucleotide. Nicotinic acid adenine dinucleotide is processed through an NAD synthetase, NH3-dependent in two different manners. In the first case, Nicotinic acid adenine dinucleotide interacts with ATP, L-glutamine and water through the enzyme and results in hydrogen ion, AMP, pyrophosphate, L-glutamic acid and NAD. In the second case, Nicotinic acid adenine dinucleotide interacts with ATP and ammonium through the enzyme resulting in a pyrophosphate, AMP, hydrogen ion and NAD. NAD then proceeds to regulate its own pathway by repressing L-aspartate oxidase. As a general rule, most prokaryotes utilize the aspartate de novo pathway, in which the nicotinate moiety of NAD is synthesized from aspartate , while in eukaryotes, the de novo pathway starts with tryptophan.

Reactions among these elements
1. L-Aspartic acid + Oxygen => Hydrogen peroxide + Hydrogen Ion + Iminoaspartic acid; enzyme: L-aspartate oxidase
2. Iminoaspartic acid + Dihydroxyacetone phosphate => Phosphate + 2 Water + Quinolinic acid; enzyme: quinolinate synthase, Quinolinate synthase
3. Nicotinic acid adenine dinucleotide + Adenosine triphosphate + Water + L-Glutamine => NAD + Adenosine monophosphate + Pyrophosphate + L-Glutamic acid; enzyme: Glutamine-dependent NAD(+) synthetase

Proteins
L-aspartate oxidase; Probable nicotinate-nucleotide adenylyltransferase; Glutamine-dependent NAD(+) synthetase

Genes in the diagram
nadB, nadA, nadC, nadD, nadE

Compounds and other labels in the diagram
Adenosine monophosphate; Adenosine triphosphate; Ammonium; Aspartate; Carbon dioxide; Dihydroxyacetone phosphate; Hydrogen Ion; Hydrogen peroxide; Iminoaspartic acid; L-Aspartic acid; L-Glutamic acid; L-Glutamine; NAD; nicotinate β-D-ribonucleotide; Nicotinic acid adenine dinucleotide; Oxygen; Phosphate; Phosphoribosyl pyrophosphate; Pyrophosphate; Quinolinic acid; Water